Reactions with no subsystem in Candidatus Methanomethylophilus alvus / Methanoculleus sp. CAG:1088 (metagenomic species pangenome msp_1018) (part 2 of 3)
Subsystem of Gut microbiome atlas model msp_1018, a genome-scale metabolic model of Candidatus Methanomethylophilus alvus / Methanoculleus sp. CAG:1088 (metagenomic species pangenome msp_1018). It holds 472 reactions.

164. isohexadecanoyl-CDPdiacylglycerol-serine O-phosphatidyltransferase (rxn10231), EC 2.7.8.8
   L-Serine + CDP-1,2-diisohexadecanoylglycerol → CMP + H+ + Diisohexadecanoylphosphatidylserine  (cytosol)

165. isohexadecanoyl-CDPdiacylglycerol:sn-glycerol-3-phosphate 3-phosphatidyltransferase (rxn10264), EC 2.7.8.5
   Glycerol-3-phosphate + CDP-1,2-diisohexadecanoylglycerol → CMP + Diisohexadecanoylphosphatidylglycerophosphate  (cytosol)

166. (S)-2-Aceto-2-hydroxybutanoate pyruvate-lyase (carboxylating) (rxn03194), EC 2.2.1.6
   2-Oxobutyrate + 2-Hydroxyethyl-ThPP → TPP + 2-Aceto-2-hydroxybutanoate  (cytosol)

167. L-Serine hydro-lyase (adding homocysteine) (rxn00953), EC 4.2.1.22
   L-Serine + Homocysteine → H2O + Cystathionine  (cytosol)

168. O-Succinyl-L-homoserine succinate-lyase (adding cysteine) (rxn01816), EC 2.5.1.48, 4.2.99.9
   Succinate + Cystathionine ⇌ L-Cysteine + O-Succinyl-L-homoserine  (cytosol)

169. Acetamide amidohydrolase (rxn00231), EC 3.5.1.4
   H2O + Acetamide → NH3 + Acetate  (cytosol)

170. O-Acetylhomoserine succinate-lyase (adding cysteine) (rxn03382), EC 2.5.1.48
   Selenocysteine + O-Acetylhomoserine ⇌ Acetate + H+ + Selenocystathionine  (cytosol)

171. Selenocystathionine Lysteine-lyase (deaminating) (rxn03374), EC 4.4.1.1
   H2O + Selenocystathionine ⇌ NH3 + 2-Oxobutyrate + Selenocysteine  (cytosol)

172. L-Serine hydro-lyase (adding homocysteine) (rxn03380), EC 4.2.1.22
   H2O + Selenocystathionine → L-Serine + Selenohomocysteine  (cytosol)

173. Phosphatidylserine syntase (Ecoli) (rxn10111), EC 2.7.8.8
   L-Serine + CDP-diacylglycerol → CMP + phosphatidylserine (Ecoli)  (cytosol)

174. Se-Adenosylselenohomocysteine hydrolase (rxn03378), EC 3.3.1.1
   H2O + Se-Adenosylselenohomocysteine ⇌ Adenosine + Selenohomocysteine  (cytosol)

175. ATP:D-fructose 6-phosphotransferase (rxn00547), EC 2.7.1.1, 2.7.1.4
   ATP + D-Fructose → ADP + D-fructose-6-phosphate  (cytosol)

176. 6-Phospho-beta-D-glucosyl-(1,4)-D-gluxose glucohydrolase (rxn00608), EC 3.2.1.86
   H2O + cellobiose 6-phoshate → D-Glucose + D-glucose-6-phosphate  (cytosol)

177. Glucokinase (rxn09502), EC 2.7.1.2
   ATP + D-Glucose → ADP + beta-D-Glucose 6-phosphate  (cytosol)

178. beta-glucosidase (methyl-alpha-D-glucoside) (rxn09978), EC 3.2.1.21
   H2O + alpha-Methyl-D-glucoside ⇌ D-Glucose + Methanol  (cytosol)

179. beta-glucosidase (rxn09979), EC 3.2.1.21
   H2O + beta-Methylglucoside ⇌ D-Glucose + Methanol  (cytosol)

180. Hydorogen-peroxide:hydrogen-peroxide oxidoreductase (rxn00427), EC 1.11.1.6, 1.11.1.7
   H2O2 + Methanol → 2 H2O + Formaldehyde  (cytosol)

181. Methanol:5-hydroxybenzimidazolylcobamide Co-methyltransferase (rxn03044), EC 2.1.1.90
   H+ + Methanol + 5-Hydroxybenzimidazolylcobamide ⇌ H2O + Co-Methyl-Co-5-hydroxybenzimidazolylcob(I)amide  (cytosol)

182. Protein-L-glutamate-O4-methyl-ester acylhydrolase (rxn06196), EC 3.1.1.61
   H2O + Protein glutamate methyl ester ⇌ H+ + Methanol + Protein glutamate  (cytosol)

183. Methanol:5-hydroxybenzimidazolylcobamide Co-methyltransferase (rxn11601), EC 2.1.1.90
   H+ + Methanol + 5-Hydroxybenzimidazolylcob(I)amide ⇌ H2O + Co-Methyl-Co-5-hydroxybenzimidazolylcobamide  (cytosol)

184. S-Adenosyl-L-methionine:protein-L-glutamate O-methyltransferase (rxn06195), EC 2.1.1.80
   S-Adenosyl-L-methionine + Protein glutamate → S-Adenosyl-homocysteine + Protein glutamate methyl ester  (cytosol)

185. Glycerophosphodiester glycerophosphohydrolase (rxn00622), EC 3.1.4.46
   H2O + Glycerophosphodiester → Alcohol + Glycerol-3-phosphate  (cytosol)

186. thiol-containing-reductant:hydroperoxide oxidoreductase (rxn12013), EC 1.11.1.15
   H2O + Alcohol + R-S-S-R → 2 RSH + ROOH  (cytosol)

187. thiol-containing-reductant:hydroperoxide oxidoreductase (rxn07199), EC 1.11.1.15
   2 RSH + ROOH ⇌ H2O + ROH + R-S-S-R  (cytosol)

188. glycerol-3-phosphate acyltransferase (C12:0) (rxn08546), EC 2.3.1.15
   Glycerol-3-phosphate + Dodecanoyl-ACP → ACP + 1-dodecanoyl-sn-glycerol 3-phosphate  (cytosol)

189. tetradecanoyl-ACP:[acyl-carrier-protein] transferase (rxn05457), EC 2.3.1.1
   CoA + Myristoyl-ACP ⇌ Myristoyl-CoA + ACP  (cytosol)

190. myristoyl-glycerol-3-phosphate O-acyltransferase (rxn10203), EC 2.3.1.15
   Glycerol-3-phosphate + Myristoyl-CoA → CoA + 1-tetradecanoyl-sn-glycerol 3-phosphate  (cytosol)

191. Lysophospholipase L1 (2-acylglycerophosphotidate, n-C14:0) (periplasm) (rxn08797), EC 3.1.1.5
   H2O + 1-tetradecanoyl-sn-glycerol 3-phosphate → H+ + Glycerol-3-phosphate + Myristic acid  (cytosol)

192. glycerol-3-phosphate acyltransferase (C14:0) (rxn08547), EC 2.3.1.15
   Glycerol-3-phosphate + Myristoyl-ACP → ACP + 1-tetradecanoyl-sn-glycerol 3-phosphate  (cytosol)

193. glycerol-3-phosphate acyltransferase (C14:1) (rxn08548), EC 2.3.1.15
   Glycerol-3-phosphate + Tetradecenoyl-ACP ⇌ ACP + 1-tetradec-7-enoyl-sn-glycerol 3-phosphate  (cytosol)

194. glycerol-3-phosphate acyltransferase (C18:1) (rxn08552), EC 2.3.1.15
   Glycerol-3-phosphate + Octadecenoyl-ACP ⇌ ACP + 1-octadec-11-enoyl-sn-glycerol 3-phosphate  (cytosol)

195. b-ketoacyl synthetase (Iso-C13:0) (rxn13666), EC 2.3.1.41
   6 NADPH + 9 H+ + 3 Malonyl-acyl-carrierprotein- + Iso-C7:0 ACP ⇌ 3 H2O + 6 NADP + 3 CO2 + 3 ACP + Iso-C13:0 ACP  (cytosol)

196. b-ketoacyl synthetase (Iso-C14:0) (rxn13667), EC 2.3.1.41
   8 NADPH + 12 H+ + 4 Malonyl-acyl-carrierprotein- + Iso-C6:0 ACP ⇌ 4 H2O + 8 NADP + 4 CO2 + 4 ACP + Iso-C14:0 ACP  (cytosol)

197. b-ketoacyl synthetase (Iso-C15:0) (rxn13668), EC 2.3.1.41
   8 NADPH + 12 H+ + 4 Malonyl-acyl-carrierprotein- + Iso-C7:0 ACP ⇌ 4 H2O + 8 NADP + 4 CO2 + 4 ACP + iso-C15:0 ACP  (cytosol)

198. b-ketoacyl synthetase (C15:0) (rxn13669), EC 2.3.1.41
   10 NADPH + 15 H+ + 5 Malonyl-acyl-carrierprotein- + Fatty Acid (n-C5:0 ACP) ⇌ 5 H2O + 10 NADP + 5 CO2 + 5 ACP + pentadecanoyl-ACP (n-C15:0ACP)  (cytosol)

199. b-ketoacyl synthetase (Iso-C16:0) (rxn13671), EC 2.3.1.41
   10 NADPH + 15 H+ + 5 Malonyl-acyl-carrierprotein- + Iso-C6:0 ACP ⇌ 5 H2O + 10 NADP + 5 CO2 + 5 ACP + Iso-C16:0 ACP  (cytosol)

200. b-ketoacyl synthetase (Iso-C17:0) (rxn13672), EC 2.3.1.41
   10 NADPH + 15 H+ + 5 Malonyl-acyl-carrierprotein- + Iso-C7:0 ACP ⇌ 5 H2O + 10 NADP + 5 CO2 + 5 ACP + Iso-C17:0 ACP  (cytosol)

201. b-ketoacyl synthetase (C17:0) (rxn13673), EC 2.3.1.41
   12 NADPH + 18 H+ + 6 Malonyl-acyl-carrierprotein- + Fatty Acid (n-C5:0 ACP) ⇌ 6 H2O + 12 NADP + 6 CO2 + 6 ACP + heptadecanoyl-ACP (n-C17:0ACP)  (cytosol)

202. Lysophospholipase L1 (2-acylglycerophosphotidate, n-C18:1) (periplasm) (rxn08802), EC 3.1.1.5
   H2O + 1-octadec-11-enoyl-sn-glycerol 3-phosphate → H+ + Glycerol-3-phosphate + octadecenoate  (cytosol)

203. glycerol-3-phosphate acyltransferase (C16:0) (rxn08549), EC 2.3.1.15
   Glycerol-3-phosphate + Palmitoyl-ACP → ACP + 1-hexadecanoyl-sn-glycerol 3-phosphate  (cytosol)

204. Lysophospholipase L1 (2-acylglycerophosphotidate, n-C16:0) (periplasm) (rxn08799), EC 3.1.1.5
   H2O + 1-hexadecanoyl-sn-glycerol 3-phosphate → H+ + Glycerol-3-phosphate + Palmitate  (cytosol)

205. glycerol-3-phosphate acyltransferase (C16:1) (rxn08550), EC 2.3.1.15
   Glycerol-3-phosphate + Hexadecenoyl-ACP → ACP + 1-hexadec-9-enoyl-sn-glycerol 3-phosphate  (cytosol)

206. Lysophospholipase L1 (2-acylglycerophosphotidate, n-C16:1) (periplasm) (rxn08800), EC 3.1.1.5
   H2O + 1-hexadec-9-enoyl-sn-glycerol 3-phosphate → H+ + Glycerol-3-phosphate + hexadecenoate  (cytosol)

207. glycerol-3-phosphate acyltransferase (C18:0) (rxn08551), EC 2.3.1.15
   Glycerol-3-phosphate + Octadecanoyl-ACP → ACP + 1-octadecanoyl-sn-glycerol 3-phosphate  (cytosol)

208. Lysophospholipase L1 (2-acylglycerophosphotidate, n-C18:0) (periplasm) (rxn08801), EC 3.1.1.5
   H2O + 1-octadecanoyl-sn-glycerol 3-phosphate → H+ + Glycerol-3-phosphate + ocdca  (cytosol)

209. palmitoyl-glycerol-3-phosphate O-acyltransferase (rxn10202), EC 2.3.1.15
   Glycerol-3-phosphate + Palmitoyl-CoA → CoA + 1-hexadecanoyl-sn-glycerol 3-phosphate  (cytosol)

210. Lysophospholipase L1 (2-acylglycerophosphotidate, n-C14:1) (periplasm) (rxn08798), EC 3.1.1.5
   H2O + 1-tetradec-7-enoyl-sn-glycerol 3-phosphate → H+ + Glycerol-3-phosphate + tetradecenoate  (cytosol)

211. fatty-acid-CoA ligase (tetradecenoate transport via vectoral Co-A coupling) (rxn08451), EC 6.2.1.3
   ATP + CoA + H+ + tetradecenoate → PPi + AMP + Tetradecenoyl-CoA  (cytosol)

212. Lysophospholipase L1 (2-acylglycerophosphotidate, n-C12:0) (periplasm) (rxn08796), EC 3.1.1.5
   H2O + 1-dodecanoyl-sn-glycerol 3-phosphate → H+ + Glycerol-3-phosphate + ddca  (cytosol)

213. fatty-acid-CoA ligase (dodecanoate transport via vectoral Co-A coupling) (rxn08449), EC 6.2.1.3
   ATP + CoA + H+ + ddca → PPi + AMP + Lauroyl-CoA  (cytosol)

214. Glycerone phosphate phosphohydrolase (alkaline optimum) (rxn00743), EC 3.1.3.1
   H2O + Glycerone-phosphate → Phosphate + H+ + Glycerone  (cytosol)

215. Dethiobiotin:sulfur sulfurtransferase (rxn00796), EC 2.8.1.6
   2 S + Dethiobiotin → BIOT + H2S  (cytosol)

216. protein N6-(octanoyl)lysine:sulfur sulfurtransferase (rxn07581), EC 2.8.1.8
   2 S-Adenosyl-L-methionine + 2 H2S + Protein N6-(octanoyl)lysine → 2 L-Methionine + 2 5'-Deoxyadenosine + Protein N6-(lipoyl)lysine  (cytosol)

217. Formate acetyltransferase-glycine (rxn06768), EC 1.97.1.4
   S-Adenosyl-L-methionine + Dihydroflavodoxin + [Formate C-acetyltransferase]-glycine ⇌ L-Methionine + 5'-Deoxyadenosine + Flavodoxin semiquinone + [Formate C-acetyltransferase]-glycin-2-yl radical  (cytosol)

218. L-methionine:thioredoxin-disulfide S-oxidoreductase (rxn07437), EC 1.8.4.11, 1.8.4.13
   H2O + L-Methionine + trdox ⇌ trdrd + L-Methionine (S)-S-oxide  (cytosol)

219. APSPTi (rxn05256), EC 1.8.4.10
   APS + trdrd → AMP + Sulfite + trdox  (cytosol)

220. peptide-L-methionine:thioredoxin-disulfide S-oxidoreductase (rxn06595), EC 1.8.4.11
   H2O + trdox + Peptide-L-methionine ⇌ trdrd + Peptide-L-methionine (S)-S-oxide  (cytosol)

221. cysteine synthase (Thiosulfate) (rxn05733), EC 4.2.99.8, 2.5.1.47, 2.5.1.49
   H2S2O3 + O-Acetyl-L-serine + trdrd → Acetate + Sulfite + L-Cysteine + trdox  (cytosol)

222. peptide-methionine:thioredoxin-disulfide S-oxidoreductase (rxn07438), EC 1.8.4.12
   H2O + trdox + Peptide-L-methionine ⇌ trdrd + Peptide-L-methionine (R)-S-oxide  (cytosol)

223. 2'-Deoxyribonucleoside diphosphate:oxidized-thioredoxin (rxn06641), EC 1.17.4.1
   trdrd + Ribonucleoside diphosphate → H2O + 2'-Deoxyribonucleoside diphosphate + trdox  (cytosol)

224. acetyl-phosphate ammonia:thioredoxin disulfide (rxn11676), EC 1.21.4.2
   Phosphate + Glycine + 2 H+ + trdrd → H2O + NH3 + Acetylphosphate + trdox  (cytosol)

225. sn-Glycero-3-phospho-1-inositol glycerophosphohydrolase (rxn00889), EC 3.1.4.44, 3.1.4.46
   H2O + sn-glycero-3-Phospho-1-inositol → Glycerol-3-phosphate + L-Inositol  (cytosol)

226. S-(5-deoxy-D-ribos-5-yl)-L-homocysteine homocysteine-lyase (rxn00955), EC 4.4.1.21
   H2O + S-Ribosylhomocysteine → D-Ribose + Homocysteine  (cytosol)

227. citrate hydro-lyase (rxn00973), EC 4.2.1.3
   Citrate ⇌ Isocitrate  (cytosol)

228. Lactose 6-phosphate galactohydrolase (rxn01228), EC 3.2.1.23
   H2O + Lactose-6-phosphate → Phosphate + H+ + LACT  (cytosol)

229. Lactose galactohydrolase (rxn00816), EC 3.2.1.108, 3.2.1.23
   H2O + LACT → D-Glucose + Galactose  (cytosol)

230. aldose-1-epimerase (rxn08582), EC 5.1.3.3
   beta D-Galactose ⇌ Galactose  (cytosol)

231. butanoate:NAD+ delta2-oxidoreductase (rxn01237), EC 1.3.1.31
   NADH + H+ + 2-Butenoate → NAD + Butyrate  (cytosol)

232. ATP:streptomycin 3''-adenylyltransferase (rxn01594), EC 2.7.7.47
   ATP + Streptomycin → PPi + 3''-Adenylylstreptomycin  (cytosol)

233. Pyrimidine-nucleoside:orthophosphate alpha-D-ribosyltransferase (rxn01650), EC 2.4.2.2
   Phosphate + N-D-Ribosylpyrimidine ⇌ Pyrimidine + Ribose 1-phosphate  (cytosol)

234. NTP phosphohydrolase (rxn01666), EC 3.6.1.15
   H2O + NTP → Phosphate + H+ + NDP  (cytosol)

235. Shikimate:NADP+ 5-oxidoreductase (rxn01741), EC 1.1.1.25
   NADPH + H+ + 5-Dehydroshikimate → NADP + Shikimate  (cytosol)

236. Hydorogen-peroxide:hydrogen-peroxide oxidoreductase (rxn01932), EC 1.11.1.6
   3 O2 + 2 3-Hydroxyanthranilate → 3 H2O2 + Cinnavalininate  (cytosol)

237. 2-Acyl-sn-glycero-3-phosphocholine acylhydrolase (rxn01982), EC 3.1.1.5
   H2O + 3-Lysolecithin → Carboxylic acid + H+ + Glycerophosphocholine  (cytosol)

238. ATP:D-hexose 6-phosphotransferase (rxn02042), EC 2.7.1.1
   ATP + D-Hexose → ADP + D-Hexose 6-phosphate  (cytosol)

239. D-O-Phosphoserine phosphohydrolase (rxn02046), EC 3.1.3.3
   H2O + D-O-Phosphoserine → Phosphate + H+ + D-Serine  (cytosol)

240. ATP:D-hexose 6-phosphotransferase (rxn02057), EC 2.7.1.1
   ATP + Sorbitol → ADP + Sorbitol 6-phosphate  (cytosol)

241. 2-Propyn-1-al:NAD+ oxidoreductase (rxn02106), EC 1.2.1.3
   H2O + NAD + 2-Propyn-1-al → NADH + 2 H+ + Propynoate  (cytosol)

242. dTDPglucose 4-epimerase (rxn02138), EC 5.1.3.2
   dTDPglucose ⇌ dTDP-galactose  (cytosol)

243. 2-Acetolactate methylmutase (rxn02187), EC 5.4.99.3, 1.1.1.86
   2-Oxo-3-hydroxyisovalerate → ALCTT  (cytosol)

244. 3'-Ribonucleotide phosphohydrolase (rxn02195), EC 3.1.3.6
   H2O + 3'-Ribonucleotide → Phosphate + H+ + Ribonucleoside  (cytosol)

245. Nucleoside-2',3'-cyclic-phosphate 3'-nucleotidohydrolase (rxn02454), EC 3.1.4.16
   H2O + 2',3'-Cyclic nucleotide → Nucleoside 3'-phosphate  (cytosol)

246. Galactosylglycerol galactohydrolase (rxn02581), EC 3.2.1.23
   H2O + Galactosylglycerol → Glycerol + Galactose  (cytosol)

247. (S,S)-Butane-2,3-diol:NAD+ oxidoreductase (rxn02632), EC 1.1.1.76
   NAD + (S,S)-2,3-Butanediol ⇌ NADH + H+ + (S)-Acetoin  (cytosol)

248. Digalactosylceramide galactohydrolase (rxn02822), EC 3.2.1.22
   H2O + Digalactosylceramide → Galactose + Cerebroside  (cytosol)

249. N-Acetylmuramoyl-Ala amidohydrolase (rxn02875), EC 3.5.1.28
   H2O + N-Acetylmuramoyl-Ala ⇌ L-Alanine + N-Acetyl-D-muramoate  (cytosol)

250. g-glutamyltransferase (rxn09521), EC 2.3.2.2
   L-Alanine + GSH ⇌ Cys-Gly + 5-L-Glutamyl-L-alanine  (cytosol)

251. N-Acetylmuramoyl-Ala amidohydrolase (rxn14346), EC 3.5.1.28
   H2O + N-Acetylmuramoyl-Ala ⇌ L-Alanine + N-Acetylmuramate  (cytosol)

252. Geranylgeranyl diphosphate:sn-glyceryl phosphate (rxn02903), EC 2.5.1.41
   Geranylgeranyl diphosphate + sn-Glyceryl phosphate ⇌ PPi + sn-3-O-(Geranylgeranyl)glycerol 1-phosphate  (cytosol)

253. Trihexosylceramide N-acetylhexosaminohydrolase (rxn02922), EC 3.2.1.52
   H2O + Globoside → N-Acetyl-D-chondrosamine + Trihexosylceramide  (cytosol)

254. 3-Phospho-D-erythronate hydro-lyase (rxn02936), EC 4.2.1.11
   3-Phospho-D-erythronate ⇌ H2O + Phosphoenol-4-deoxy-3-tetrulosonate  (cytosol)

255. (S)-4-Amino-5-oxopentanoate:NADP+ 5-oxidoreductase (rxn02990), EC 1.2.1.41
   NADP + Phosphate + L-Glutamate1-semialdehyde ⇌ NADPH + L-Glutamyl 1-phosphate  (cytosol)

256. S-Adenosyl-L-methionine:2-(3-carboxy-3-aminopropyl)-L-histidine (rxn03091), EC 2.1.1.98
   S-Adenosyl-L-methionine + 2-(3-Carboxy-3-aminopropyl)-L-histidine → S-Adenosyl-homocysteine + H+ + 2-[3-Carboxy-3-(methylammonio)propyl]-L-histidine  (cytosol)

257. Glycodeoxycholate amidohydrolase (rxn03094), EC 3.5.1.24
   H2O + Glycodeoxycholate ⇌ Glycine + Deoxycholate  (cytosol)

258. Taurodeoxycholate amidohydrolase (rxn03095), EC 3.5.1.24
   H2O + Taurodeoxycholate ⇌ Taurine + Deoxycholate  (cytosol)

259. 1-(1-Alkenyl)-sn-glycero-3-phosphocholine acylhydrolase (rxn03102), EC 3.1.1.5
   H2O + 1-Alkenylglycerophosphocholine → H+ + Glycerophosphocholine + Alkenate  (cytosol)

260. ATP:L-methione S-adenosyltransferase (rxn03264), EC 2.5.1.6
   H2O + ATP + Selenomethionine ⇌ Phosphate + PPi + Se-Adenosylselenomethionine  (cytosol)

261. dTDP-6-deoxy-L-mannose:NADP+ 4-oxidoreductase (rxn03269), EC 1.1.1.133
   NADPH + H+ + GDP-4-oxo-L-rhamnose → NADP + GDP-L-rhamnose  (cytosol)

262. rxn03282, EC 1.1.1.1
   NAD + 5beta-Cholestane-3alpha,7alpha,26-triol ⇌ NADH + H+ + 3alpha,7alpha-Dihydroxy-5beta-cholestan-26-al  (cytosol)

263. 3alpha,7alpha-Dihydroxy-5beta-cholestan-26-al:NAD+ oxidoreductase (rxn03106), EC 1.2.1.3
   H2O + NAD + 3alpha,7alpha-Dihydroxy-5beta-cholestan-26-al → NADH + 2 H+ + 3alpha,7alpha-Dihydroxy-5beta-cholestanate  (cytosol)

264. Bilirubin beta-diglucuronide glucuronosohydrolase (rxn03387), EC 3.2.1.31
   2 H2O + 4 H+ + Bilirubin-bisglucuronoside → 2 Glucuronate + D-Urobilinogen  (cytosol)

265. Bilirubin beta-diglucuronide glucuronosohydrolase (rxn11641), EC 1.-.-.-, 3.2.1.31
   2 H2O + 6 H+ + Bilirubin-bisglucuronoside + Donor ⇌ 2 Glucuronate + D-Urobilinogen + Oxidized donor  (cytosol)

266. UDP-N-acetylglucosamine-N-acetylmuramyl-(pentapeptide)pyrophosphoryl-undecaprenol N-acetylglucosamine transferase (rxn03405), EC 2.4.1.227
   UDP-N-acetylglucosamine + N-acetylmuramoyl-L-alanyl-D-glutamyl-L-lysyl-D-alanyl-D-alanine-diphosphoundecaprenol ⇌ UDP + Undecaprenyl-diphospho-N-acetylmuramoyl-(N-acetylglucosamine)-L-alanyl-D-glutamyl-L-lysyl-D-alanyl-D-alanine  (cytosol)

267. Undecaprenyl-diphospho-N-acetylmuramoyl-(N-acetylglucosamine)- (rxn03406), EC 6.3.1.2
   ATP + NH3 + Undecaprenyl-diphospho-N-acetylmuramoyl-(N-acetylglucosamine)-L-alanyl-D-glutamyl-L-lysyl-D-alanyl-D-alanine → ADP + Phosphate + H+ + Undecaprenyl-diphospho-N-acetylmuramoyl-(N-acetylglucosamine)-L-alanyl-D-glutaminyl-L-lysyl-D-alanyl-D-alanine  (cytosol)

268. Undecaprenyl-diphospho-N-acetylmuramoyl-(N-acetylglucosamine)- (rxn03409), EC 6.3.1.2
   ATP + NH3 + Undecaprenyl-diphospho-N-acetylmuramoyl--N-acetylglucosamine-L-ala-D-glu-meso-2-6-diaminopimeloyl-D-ala-D-ala → ADP + Phosphate + H+ + Undecaprenyl-diphospho-N-acetylmuramoyl-(N-acetylglucosamine)-L-alanyl-D-glutaminyl-meso-2,6-diaminopimeloyl-D-alanyl-D-alanine  (cytosol)

269. Gal-beta1->3GalNAc-beta1->4Gal-beta1->4Glc-beta1->1'Cer (rxn03462), EC 3.2.1.23
   H2O + GA1 → Galactose + GA2  (cytosol)

270. beta-D-Galactosyl-1,4-beta-D-glucosylceramide (rxn02495), EC 3.2.1.52
   H2O + GA2 → N-Acetyl-D-chondrosamine + LacCer  (cytosol)

271. rxn03548, EC 1.1.1.1
   trans-3-Chloro-2-propene-1-ol → 2 H+ + 3-Chloroallyl aldehyde  (cytosol)

272. ADPglucose:sn-glycerol-3-phosphate 2-beta-D-glucosyltransferase (rxn03553), EC 1.2.1.3
   H2O + 3-Chloroallyl aldehyde → 3 H+ + cis-3-Chloroacrylic acid  (cytosol)

273. rxn03549, EC 1.1.1.1
   cis-3-Chloro-2-propene-1-ol → 2 H+ + 3-Chloroallyl aldehyde  (cytosol)

274. beta-D-Galactopyranosyl-(13)-N-acetyl-D-hexosamine:phosphate (rxn03634), EC 2.4.1.211
   Phosphate + H+ + Lacto-N-biose ⇌ N-Acetyl-D-glucosamine + D-Galactose 1-phosphate  (cytosol)

275. S-adenosyl-L-methionine:(E)-prop-1-ene-1,2,3-tricarboxylate (rxn04016), EC 2.1.1.144
   S-Adenosyl-L-methionine + trans-Aconitate → S-Adenosyl-homocysteine + (E)-3-(Methoxycarbonyl)pent-2-enedioate  (cytosol)

276. L-aspartate:NAD+ oxidoreductase (deaminating) (rxn04952), EC 1.4.1.21
   NADH + NH3 + Oxaloacetate + H+ → H2O + NAD + L-Aspartate  (cytosol)

277. L-aspartate:NADP+ oxidoreductase (deaminating) (rxn04953), EC 1.4.1.21
   NADPH + NH3 + Oxaloacetate + H+ → H2O + NADP + L-Aspartate  (cytosol)

278. di-trans,poly-cis-decaprenyl-diphosphate:isopentenyl-diphosphate (rxn05030), EC 2.5.1.31
   Isopentenyldiphosphate + all trans Decaprenyl diphosphate → PPi + Bactoprenyl diphosphate  (cytosol)

279. murein polymerizing transglycosylase 2 (three linked units) (rxn08958)
   Undecaprenyl-diphospho-N-acetylmuramoyl--N-acetylglucosamine-L-ala-D-glu-meso-2-6-diaminopimeloyl-D-ala-D-ala + two linked disacharide pentapeptide murein units (uncrosslinked, middle of chain) ⇌ Bactoprenyl diphosphate + three linked disacharide pentapeptide murein units (uncrosslinked, middle of chain)  (cytosol)

280. murein crosslinking transpeptidase 1A:(A2pm->D-ala) (periplasm) (rxn08889)
   three linked disacharide pentapeptide murein units (uncrosslinked, middle of chain) ⇌ 2 D-Alanine + three disacharide linked murein units (pentapeptide crosslinked tetrapeptide (A2pm->D-ala) tetrapeptide corsslinked tetrapeptide (A2pm->D-ala)) (middle of chain)  (cytosol)

281. murein D,D-carboxypeptidase (murein5px4p) (periplasm) (rxn08890), EC 3.4.16.4
   H2O + two disacharide linked murein units, pentapeptide crosslinked tetrapeptide (A2pm->D-ala) (middle of chain) ⇌ D-Alanine + two disacharide linked murein units, tetrapeptide corsslinked tetrapeptide (A2pm->D-ala) (middle of chain)  (cytosol)

282. murein D,D-carboxypeptidase (murein5px4px4p) (periplasm) (rxn08891), EC 3.4.16.4
   H2O + three disacharide linked murein units (pentapeptide crosslinked tetrapeptide (A2pm->D-ala) tetrapeptide corsslinked tetrapeptide (A2pm->D-ala)) (middle of chain) ⇌ D-Alanine + three disacharide linked murein units (tetrapeptide crosslinked tetrapeptide (A2pm->D-ala) & tetrapeptide corsslinked tetrapeptide (A2pm->D-ala)) (middle of chain)  (cytosol)

283. murein D,D-carboxypeptidase (murein5p5p) (periplasm) (rxn08892), EC 3.4.16.4
   H2O + two linked disacharide pentapeptide murein units (uncrosslinked, middle of chain) ⇌ D-Alanine + two linked disacharide pentapeptide and tetrapeptide murein units (uncrosslinked, middle of chain)  (cytosol)

284. murein D,D-carboxypeptidase (murein5p4p) (periplasm) (rxn08893), EC 3.4.16.4
   H2O + two linked disacharide pentapeptide and tetrapeptide murein units (uncrosslinked, middle of chain) ⇌ D-Alanine + two linked disacharide tetrapeptide murein units (uncrosslinked, middle of chain)  (cytosol)

285. murein D,D-carboxypeptidase (murein5p3p) (periplasm) (rxn08894), EC 3.4.16.4
   H2O + two linked disacharide pentapeptide and tripeptide murein units (uncrosslinked, middle of chain) ⇌ D-Alanine + two linked disacharide tetrapeptide and tripeptide murein units (uncrosslinked, middle of chain)  (cytosol)

286. murein D,D-endopeptidase (murein3px4p) (periplasm) (rxn08896)
   H2O + two disacharide linked murein units, tripeptide crosslinked tetrapeptide (A2pm->D-ala) (middle of chain) ⇌ two linked disacharide tetrapeptide and tripeptide murein units (uncrosslinked, middle of chain)  (cytosol)

287. murein D,D-endopeptidase (murein5px4p) (periplasm) (rxn08897)
   H2O + two disacharide linked murein units, pentapeptide crosslinked tetrapeptide (A2pm->D-ala) (middle of chain) ⇌ two linked disacharide pentapeptide and tetrapeptide murein units (uncrosslinked, middle of chain)  (cytosol)

288. 5'-ribonucleotide phosphohydrolase (rxn05050), EC 3.1.3.5
   H2O + 5'-Ribonucleotide → Phosphate + H+ + Ribonucleoside  (cytosol)

289. Dinucleotide nucleotidohydrolase (rxn05763), EC 3.6.1.9
   H2O + Dinucleotide → 2 Mononucleotide  (cytosol)

290. Aldehyde:NAD+ oxidoreductase (rxn05853), EC 1.2.1.3
   H2O + NAD + RCHO → NADH + Carboxylic acid + 2 H+  (cytosol)

291. Secondary_alcohol:NAD+ oxidoreductase (rxn05872), EC 1.1.1.1
   NADH + H+ + Ketone → NAD + Secondary alcohol  (cytosol)

292. Orthophosphoric-monoester phosphohydrolase (alkaline optimum) (rxn05874), EC 3.1.3.1, 3.1.3.2
   H2O + Phosphate monoester → Phosphate + Alcohol + H+  (cytosol)

293. Dethiobiotin:sulfur sulfurtransferase (rxn05927), EC 2.8.1.6
   2 S-Adenosyl-L-methionine + S + Dethiobiotin → 2 L-Methionine + BIOT + 2 5'-Deoxyadenosine  (cytosol)

294. L-Histidinal:NAD+ oxidoreductase (rxn05934), EC 1.1.1.23
   2 NADH + H+ + L-Histidine → H2O + 2 NAD + L-Histidinal  (cytosol)

295. 2-Lysophosphatidylcholine acylhydrolase (rxn05962), EC 3.1.1.5
   2 H2O + Lecithin → 2 Carboxylic acid + 2 H+ + Glycerophosphocholine  (cytosol)

296. (S)-2-Hydroxy-acid:oxygen 2-oxidoreductase (rxn05979), EC 1.1.3.15
   O2 + (S)-2-Hydroxyacid → H2O2 + 2-Oxo acid  (cytosol)

297. rxn05778, EC 1.4.1.1, 1.4.1.2, 1.4.1.3, 1.4.1.4, 1.4.1.5, 1.4.1.7, 1.4.1.8, 1.4.1.9, 1.4.1.10, 1.4.1.12, 1.4.1.15, 1.4.1.19, 1.4.1.20
   NADH + NH3 + 2-Oxo acid → H2O + NAD + alpha-Amino acid  (cytosol)

298. rxn05779, EC 1.4.1.1, 1.4.1.2, 1.4.1.3, 1.4.1.4, 1.4.1.5, 1.4.1.7, 1.4.1.8, 1.4.1.9, 1.4.1.10, 1.4.1.12, 1.4.1.15, 1.4.1.19, 1.4.1.20
   NADPH + NH3 + 2-Oxo acid → H2O + NADP + alpha-Amino acid  (cytosol)

299. triacylglycerol acylhydrolase (rxn05990), EC 3.1.1.3, 3.1.1.34, 3.1.1.79
   H2O + Triglyceride → Carboxylic acid + H+ + 1,2-Diacyl-sn-glycerol  (cytosol)

300. 1,2-Diacyl-sn-glycerol acylhydrolase (rxn06218), EC 3.1.1.3
   H2O + 1,2-Diacyl-sn-glycerol → Carboxylic acid + H+ + 2-Glyceride  (cytosol)

301. NADH:ubiquinone oxidoreductase (rxn06108), EC 1.6.5.3
   NADH + H+ + Q → NAD + QH2  (cytosol)

302. Protein-tyrosine-phosphate phosphohydrolase (rxn06182), EC 3.1.3.48
   H2O + Protein tyrosine phosphate → Phosphate + H+ + Protein tyrosine  (cytosol)

303. UDP-N-acetyl-D-glucosamine:phosphatidylinositol (rxn06209), EC 2.4.1.198
   UDP-N-acetylglucosamine + 1-Phosphatidyl-myo-inositol ⇌ UDP + N-Acetyl-D-glucosaminylphosphatidylinositol  (cytosol)

304. Hydorogen-peroxide:hydrogen-peroxide oxidoreductase (rxn06212), EC 1.11.1.6
   2 O2 + 2 3-Hydroxyanthranilate → 2 H2O2 + 2 H+ + Cinnavalininate  (cytosol)

305. rxn06285, EC 2.1.1.72
   S-Adenosyl-L-methionine + DNA adenine → S-Adenosyl-homocysteine + H+ + DNA 6-methylaminopurine  (cytosol)

306. alpha-L-fucoside fucohydrolase (rxn06328), EC 3.2.1.51
   H2O + alpha-L-Fucoside → Alcohol + L-Fucose  (cytosol)

307. (3R)-3-Hydroxyacyl-CoA hydro-lyase (rxn06347), EC 4.2.1.17
   (R)-3-Hydroxyacyl-CoA ⇌ H2O + cis-2,3-Dehydroacyl-CoA  (cytosol)

308. Diphthine:ammonia ligase (ADP-forming) (rxn06425), EC 6.3.2.22
   ATP + NH3 + Diphthine → ADP + Phosphate + H+ + Diphthamide  (cytosol)

309. 5,10-Methylenetetrahydrofolate:tRNA-UpsiC (rxn06459), EC 2.1.1.74
   5-10-Methylenetetrahydrofolate + FADH2 + tRNA UpsiC → FAD + Tetrahydrofolate + tRNA TpsiC  (cytosol)

310. Monoamide of a dicarboxylic acid amidohydrolase (rxn06489), EC 3.5.1.3
   H2O + Monoamide of a dicarboxylic acid → NH3 + Dicarboxylate  (cytosol)

311. Monocarboxylic acid amide amidohydrolase (rxn06522), EC 3.5.1.4
   H2O + Monocarboxylic acid amide → NH3 + Carboxylic acid  (cytosol)

312. NADH:protein-disulfide oxidoreductase (rxn06525), EC 1.8.1.8
   NAD + Protein dithiol → NADH + H+ + Protein disulfide  (cytosol)

313. NADPH:protein-disulfide oxidoreductase (rxn06526), EC 1.8.1.8
   NADP + Protein dithiol ⇌ NADPH + H+ + Protein disulfide  (cytosol)

314. UDPglucose:poly(glycerol-phosphate) alpha-D-glucosyltransferase (rxn06565), EC 2.4.1.52
   UDP-glucose + (Glycerophosphate)n ⇌ UDP + alpha-D-Glucosylpoly(glycerol phosphate)  (cytosol)

315. S-(2-Hydroxyacyl)glutathione hydrolase (rxn06584), EC 3.1.2.6
   H2O + S-(2-Hydroxyacyl)glutathione → GSH + 2-Hydroxy carboxylate  (cytosol)

316. (5-Glutamyl)-peptide:amino-acid 5-glutamyltransferase (rxn06608), EC 2.3.2.2
   H+ + Amino acid + (5-L-Glutamyl)-peptide ⇌ Peptide + 5-L-Glutamyl amino acid  (cytosol)

317. (5-Glutamyl)-peptide:amino-acid 5-glutamyltransferase (rxn06817), EC 2.3.2.2
   H+ + Se-Methylselenocysteine + (5-L-Glutamyl)-peptide ⇌ 5-L-Glutamyl-Se-methylselenocysteine + Peptide  (cytosol)

318. Aminoacyl-tRNA aminoacylhydrolase (rxn06624), EC 3.1.1.29
   H2O + N-Substituted aminoacyl-tRNA → H+ + tRNA + N-Substituted amino acid  (cytosol)

319. RNA-3'-phosphate:RNA ligase (cyclizing, AMP-forming) (rxn06634), EC 6.5.1.4
   ATP + RNA 3'-terminal-phosphate ⇌ PPi + AMP + RNA terminal-2',3'-cyclic-phosphate  (cytosol)

320. Digalactosyl-diacylglycerol galactohydrolase (rxn06701), EC 3.2.1.22
   H2O + DGDG → Galactose + MGDG  (cytosol)

321. UDP-N-acetyl-D-glucosamine:N-acetyl-D-glucosaminyl diphosphodolichol (rxn06709), EC 2.4.1.141
   UDP-N-acetylglucosamine + N-Acetyl-D-glucosaminyldiphosphodolichol ⇌ UDP + Chitobiosyldiphosphodolichol  (cytosol)

322. D-Galactosyl-N-acetyl-D-galactosaminyl-(N-acetylneuraminyl)-D- (rxn06751), EC 3.2.1.23
   H2O + GM1 → Galactose + GM2  (cytosol)

323. Cyanoglycoside glucohydrolase (rxn06823), EC 3.2.1.21
   H2O + Cyanoglycoside → D-Glucose + Cyanohydrin  (cytosol)